A KEGG organism pathway
Organism: Lactobacillus helveticus CNRZ32 (Prokaryotes > Bacteria > Bacilli > Lactobacillus)
Genes are placed on KEGG's reference pathway by orthology. The organism may not use every step.

Genes
* lhe_0547: DNA ligase [K01972; EC 6.5.1.2]
* lhe_0955: DNA polymerase III alpha subunit [K02337; EC 2.7.7.7]
* dnaN (lhe_0002): DNA polymerase III beta subunit DnaN [K02338; EC 2.7.7.7]
* lhe_0857: DNA polymerase III delta subunit [K02340; EC 2.7.7.7]
* lhe_1701: DNA polymerase III delta prime subunit [K02341; EC 2.7.7.7]
* lhe_0466: DNA polymerase III [K02342; EC 2.7.7.7]
* lhe_0716: DNA polymerase III epsilon-like protein [K02342; EC 2.7.7.7]
* lhe_1707: DNA polymerase III subunits gamma and tau [K02343; EC 2.7.7.7]
* lhe_0008: single-strand DNA-binding protein [K03111]
* lhe_1672: DNA mismatch repair protein MutS [K03555]
* lhe_1671: DNA mismatch repair protein MutL [K03572]
* lhe_1336: exodeoxyribonuclease VII large subunit [K03601; EC 3.1.11.6]
* lhe_1335: exodeoxyribonuclease VII small subunit [K03602; EC 3.1.11.6]
* lhe_0449: superfamily I DNA and RNA helicase [K03657; EC 5.6.2.4]
* lhe_0546: ATP-dependent DNA helicase [K03657; EC 5.6.2.4]
* lhe_1276: DNA polymerase III alpha subunit [K03763; EC 2.7.7.7]
* lhe_1659: DNA mismatch repair protein MutS2 [K07456]
* recJ (lhe_1260): single-stranded-DNA-specific exonuclease [K07462; EC 3.1.-.-]

This pathway is Mismatch repair - Lactobacillus helveticus CNRZ32.
KEGG pathway lhv03430
Class: Genetic Information Processing > Replication and repair
